Exopolysaccharide biosynthesis - Pseudarthrobacter sulfonivorans
KEGG pathway psul00543
Organism: Pseudarthrobacter sulfonivorans (Prokaryotes > Bacteria > Actinomycetota > Pseudarthrobacter)
Projected from a reference pathway through KEGG orthologs, so not all of it need apply to this organism.
Class: Metabolism > Glycan biosynthesis and metabolism

[Genes]
* AU252_18695: glycosyl transferase [K02851; EC 2.7.8.33, 2.7.8.35]
* AU252_06360: hypothetical protein [K11936; EC 2.4.1.-]
* AU252_19560: serine acetyltransferase [K00640; EC 2.3.1.30]
